Cellular respiration > oxidative phosphorylation > cytochrome c oxidase complex > core components > component COX5c
Quercus lobata, MapMan bin assignment (PLAZA 5.0)

Identifier: 2.4.5.1.5
Parent bin: Cellular respiration > oxidative phosphorylation > cytochrome c oxidase complex > core components

Genes assigned to this bin (1):
- QL06p051825
